Vesicle trafficking > post-Golgi trafficking > clathrin coated vesicle (CCV) machinery > AP-2 cargo adaptor complex
Tarenaya hassleriana, MapMan bin assignment (PLAZA 5.0)

Identifier: 22.3.1.3
Parent bin: Vesicle trafficking > post-Golgi trafficking > clathrin coated vesicle (CCV) machinery
Child terms with annotated genes: Vesicle trafficking > post-Golgi trafficking > clathrin coated vesicle (CCV) machinery > AP-2 cargo adaptor complex > large subunit alpha (AP2A) (3); Vesicle trafficking > post-Golgi trafficking > clathrin coated vesicle (CCV) machinery > AP-2 cargo adaptor complex > large subunit beta (AP1/2B) (3); Vesicle trafficking > post-Golgi trafficking > clathrin coated vesicle (CCV) machinery > AP-2 cargo adaptor complex > medium subunit mu (AP2M) (1); Vesicle trafficking > post-Golgi trafficking > clathrin coated vesicle (CCV) machinery > AP-2 cargo adaptor complex > small subunit sigma (AP2S) (1)

Vesicle trafficking > post-Golgi trafficking > clathrin coated vesicle (CCV) machinery > AP-2 cargo adaptor complex > large subunit alpha (AP2A) (3):
- THA.LOC104799529
- THA.LOC104810893
- THA.LOC104814807

Vesicle trafficking > post-Golgi trafficking > clathrin coated vesicle (CCV) machinery > AP-2 cargo adaptor complex > large subunit beta (AP1/2B) (3):
THA.LOC104806416, THA.LOC104813023, THA.LOC104814663

Vesicle trafficking > post-Golgi trafficking > clathrin coated vesicle (CCV) machinery > AP-2 cargo adaptor complex > medium subunit mu (AP2M) (1):
THA.LOC104827749

Vesicle trafficking > post-Golgi trafficking > clathrin coated vesicle (CCV) machinery > AP-2 cargo adaptor complex > small subunit sigma (AP2S) (1):
- THA.LOC104806887
